Exchange and demand reactions in Tenacibaculum maritimum NBRC 15946 NCIMB 2154
Subsystem of EMBL GEMs Tenacibaculum maritimum NBRC 15946 NCIMB 2154, a genome-scale metabolic model of Tenacibaculum maritimum NBRC 15946 NCIMB 2154. It holds 125 reactions.

Boundary reactions, extracellular space, both ways: D-Glucose; H2O; H+; L-Leucine; 3-Methylbutanoic acid; 3-Oxoadipate; 4-Aminobenzoate; L-Alanine; Chloride; 5-Methylthio-D-ribose; Acetaldehyde; Acetate; Phosphate; Adenosine; Ammonium; L-Malate; L-Asparagine; L-Cysteine; D-Alanine; L-Glutamine; Glycine; L-Serine; Cys-Gly; Fe3+; L-Lysine; Arsenite; Arsenate; Potassium; L-Proline; Methanol; Butyrate (n-C4:0); Calcium; Catechol; Cellulose (n=4 repeating units); Citrate; Magnesium; Mn2+; Co2+; Zinc; Formate; Oxalate; CO2; Coprogen; Coprogen unloaded (no Fe(III)); Cu2+; O2; L-Glutamate; Cytidine; Deoxyadenosine; Decanoate (n-C10:0); Deoxycytidine; D-Lactate; Dimethyl sulfide; Dimethyl sulfoxide; D-Serine; Deoxyuridine; Celluose (n=500 repeating units, beta-1,4 glc); Phosphoethanolamine KDO(2)-lipid (A); Ethanolamine; Ethanol; H2; Formaldehyde; Fe2+; Enterochelin; Fe-enterobactin; Folate; L-Fucose; Sn-Glycero-3-phospho-1-inositol; Glycerophosphoserine; Galactomannan(n=4 repeat units mannose, alpha-1,4 man); Galactomannan (n=600 repeat units mannose, alpha-1,4 man); Galactomannan(n=6 repeat units mannose, alpha-1,4 man); Galactitol; Reduced glutathione; Glucomannan (n=4 repeat units, glc beta-1,4 man); Glucomannan (n=600 repeat units, glc beta-1,4 man); Glucomannan (n=6 repeat units, glc beta-1,4 man); D-Glucuronate; Beta-1,3/1,4-glucan (Barley, n=1500, Glc beta1->3,4 Glc); Beta-1,3/1,4-glucan (Barley, n=6, Glc beta1->3,4 Glc); Beta-1,3/1,4-glucan (Barley, n=4, Glc beta1->3,4 Glc); D-Glyceraldehyde; Glycolate; Glycerol; Guanine; Hydrogen sulfide; 4-Hydroxyphenylacetate; Taurine; Isobutyrate; L-Isoleucine; Myo-Inositol; KDO(2)-lipid IV(A); L-alanine-L-glutamate; L-Lactate; Undecaprenyl diphosphate; Nitrous oxide; Nicotinate; Nitrite; Nitrate; Nitric oxide; Uridine; Undecaprenyl diphosphate galactose-rhamnose-mannose-abequose-acetyl; Octanoate (n-C8:0); (R)-Pantothenate; Propionate (n-C3:0); L-Prolinylglycine; Pyridoxine; Pyruvate; Sulfate; Urate; L-Valine; Spermidine; Urea; Salmochelin-S4-Fe-III; Salmochelin-S4; Sulfur; Thymidine; Toluene; Undecaprenyl phosphate; Xanthine.

Boundary reactions, cytosol, leaves the system: P-Cresol; 5'-deoxyribose; Heme O; Lipoate (protein bound); Siroheme.